Organism: Allium sativum
Source: MapMan bin assignment (PLAZA 5.0)

Purine transporter (6):
Asa0G02329, Asa0G02330, Asa1G02523, Asa2G05615, Asa2G05616, Asa6G04170

Transporter (26):
Asa0G01727, Asa1G03130, Asa2G01701, Asa2G01912, Asa2G02302, Asa2G07129, Asa3G00558, Asa3G00559, Asa3G00560, Asa3G00674, Asa3G01807, Asa3G03882, Asa3G04508, Asa3G04603, Asa4G01294, Asa4G03679, Asa4G03680, Asa4G03681, Asa5G01381, Asa5G04064, Asa6G02069, Asa7G06435, Asa8G00085, Asa8G02949, Asa8G02950,
Asa8G06214

MapMan bin: Solute transport > carrier-mediated transport > APC superfamily > NCS-2 family
Identifier: 24.2.3.3
Parent bin: Solute transport > carrier-mediated transport > APC superfamily
Child terms with annotated genes: Solute transport > carrier-mediated transport > APC superfamily > NCS-2 family > purine transporter (AZG) (6); Solute transport > carrier-mediated transport > APC superfamily > NCS-2 family > solute transporter (NAT) (26)
